A KEGG organism pathway
Organism: Sulfurifustis variabilis (Prokaryotes > Bacteria > other Gammaproteobacteria > Sulfurifustis)
The steps and any description are KEGG's general ones. This genome's genes are matched to them by orthology.

Reaction sequence 1
Step 1: Glycine + Lipoylprotein <=> [Protein]-S8-aminomethyldihydrolipoyllysine + CO2 (R03425, EC 1.4.4.2). Catalysed by glycine cleavage system P protein (glycine dehydrogenase) subunit 1: SVA_0141; glycine cleavage system P protein (glycine dehydrogenase) subunit 2: SVA_0144.
Step 2: [Protein]-S8-aminomethyldihydrolipoyllysine + Tetrahydrofolate <=> Dihydrolipoylprotein + 5,10-Methylenetetrahydrofolate + Ammonia (R04125, EC 2.1.2.10). Catalysed by glycine cleavage system T protein (aminomethyltransferase): SVA_0139.
Step 3: Dihydrolipoylprotein => Lipoylprotein. Dihydrolipoylprotein + NAD+ <=> Lipoylprotein + NADH + H+ (R03815, EC 1.8.1.4). Catalysed by dihydrolipoyl dehydrogenase: SVA_0034, SVA_2879.
Step 4: From the substrate of step 2: Glycine + Tetrahydrofolate => Ammonia + 5,10-Methylenetetrahydrofolate. Glycine + Tetrahydrofolate + NAD+ <=> 5,10-Methylenetetrahydrofolate + Ammonia + CO2 + NADH + H+ (R01221, EC 1.4.1.27). Catalysed by glycine cleavage system P protein (glycine dehydrogenase) subunit 1: SVA_0141; glycine cleavage system P protein (glycine dehydrogenase) subunit 2: SVA_0144; dihydrolipoyl dehydrogenase: SVA_0034, SVA_2879; glycine cleavage system T protein (aminomethyltransferase): SVA_0139; glycine cleavage system H protein: SVA_0140, SVA_2995.

Reaction sequence 2 (genes listed for only part of it)
Step 1: L-Aspartate => 4-Phospho-L-aspartate. ATP + L-Aspartate <=> ADP + 4-Phospho-L-aspartate (R00480, EC 2.7.2.4). Catalysed by aspartate kinase: SVA_1452.
Step 2: 4-Phospho-L-aspartate => L-Aspartate 4-semialdehyde. L-Aspartate 4-semialdehyde + Orthophosphate + NADP+ <=> 4-Phospho-L-aspartate + NADPH + H+ (R02291, EC 1.2.1.11). Catalysed by aspartate-semialdehyde dehydrogenase: SVA_1290.
Step 3: L-Aspartate 4-semialdehyde <=> L-Homoserine. L-Homoserine + NAD+ <=> L-Aspartate 4-semialdehyde + NADH + H+ (R01773, EC 1.1.1.3). Catalysed by homoserine dehydrogenase: SVA_1698. Alternatively: L-Homoserine + NADP+ <=> L-Aspartate 4-semialdehyde + NADPH + H+ (R01775, EC 1.1.1.3). Catalysed by homoserine dehydrogenase: SVA_1698.
Step 4: L-Homoserine => O-Phospho-L-homoserine. Reaction R01771. No gene is listed for this step.
Step 5: O-Phospho-L-homoserine => L-Threonine. O-Phospho-L-homoserine + H2O <=> L-Threonine + Orthophosphate (R01466, EC 4.2.3.1). Catalysed by threonine synthase: SVA_1699.

Reaction sequence 3 (genes listed for only part of it)
Step 1: 3-Phospho-D-glycerate <=> 3-Phosphonooxypyruvate. 3-Phospho-D-glycerate + NAD+ <=> 3-Phosphonooxypyruvate + NADH + H+ (R01513, EC 1.1.1.95). Catalysed by D-3-phosphoglycerate dehydrogenase / 2-oxoglutarate reductase: SVA_2075.
Step 2: 3-Phosphonooxypyruvate <=> O-Phospho-L-serine. O-Phospho-L-serine + 2-Oxoglutarate <=> 3-Phosphonooxypyruvate + L-Glutamate (R04173, EC 2.6.1.52). Catalysed by phosphoserine aminotransferase: SVA_2076.
Step 3: O-Phospho-L-serine => L-Serine. Reaction R00582. No gene is listed for this step.

Further reactions
* Glycine <=> L-Serine. 5,10-Methylenetetrahydrofolate + Glycine + H2O <=> Tetrahydrofolate + L-Serine (R00945, EC 2.1.2.1). Catalysed by glycine hydroxymethyltransferase: SVA_2110.
* L-Serine => Pyruvate. L-Serine <=> Pyruvate + Ammonia (R00220, EC 4.3.1.19). Catalysed by threonine dehydratase: SVA_1945, SVA_3661.
* Sarcosine => Betaine. 2 S-Adenosyl-L-methionine + Sarcosine <=> 2 S-Adenosyl-L-homocysteine + Betaine (R10061, EC 2.1.1.157). Catalysed by sarcosine/dimethylglycine N-methyltransferase: SVA_2877.
* Glycine <=> Glyoxylate. Glycine + 2-Oxoglutarate <=> Glyoxylate + L-Glutamate (R00372, EC 2.6.1.44). Catalysed by alanine-glyoxylate transaminase / serine-glyoxylate transaminase / serine-pyruvate transaminase: SVA_0123, SVA_0468.
* L-Threonine => 2-Oxobutanoate. L-Threonine <=> 2-Oxobutanoate + Ammonia (R00996, EC 4.3.1.19). Catalysed by threonine dehydratase: SVA_1945, SVA_3661.
* L-Serine <=> Hydroxypyruvate. L-Serine + Pyruvate <=> Hydroxypyruvate + L-Alanine (R00585, EC 2.6.1.51). Catalysed by alanine-glyoxylate transaminase / serine-glyoxylate transaminase / serine-pyruvate transaminase: SVA_0123, SVA_0468.
* L-Serine <=> Glycine. L-Serine + Glyoxylate <=> Hydroxypyruvate + Glycine (R00588, EC 2.6.1.45). Catalysed by alanine-glyoxylate transaminase / serine-glyoxylate transaminase / serine-pyruvate transaminase: SVA_0123, SVA_0468.
* L-Serine => Phosphatidylserine. CDP-diacylglycerol + L-Serine <=> CMP + Phosphatidylserine (R01800, EC 2.7.8.8). Catalysed by CDP-diacylglycerol---serine O-phosphatidyltransferase: SVA_0737.
* L-Serine => L-Tryptophan. L-Serine + Indoleglycerol phosphate <=> L-Tryptophan + D-Glyceraldehyde 3-phosphate + H2O (R02722, EC 4.2.1.20). Catalysed by tryptophan synthase alpha chain: SVA_0720; tryptophan synthase beta chain: SVA_0719; tryptophan synthase beta chain: SVA_0283.
* D-Glycerate <=> Hydroxypyruvate. D-Glycerate + NAD+ <=> Hydroxypyruvate + NADH + H+ (R01388, EC 1.1.1.29, 1.1.1.81). Catalysed by glycerate dehydrogenase: SVA_3383; glyoxylate/hydroxypyruvate/2-ketogluconate reductase: SVA_3386.
* D-Glycerate <=> Hydroxypyruvate. D-Glycerate + NADP+ <=> Hydroxypyruvate + NADPH + H+ (R01392, EC 1.1.1.79, 1.1.1.81). Catalysed by glyoxylate/hydroxypyruvate/2-ketogluconate reductase: SVA_3386.
* D-Glycerate => 2-Phospho-D-glycerate. D-Glycerate + ATP <=> 2-Phospho-D-glycerate + ADP (R08572, EC 2.7.1.165). Catalysed by glycerate 2-kinase: SVA_0727.
* 2-Phospho-D-glycerate <=> 3-Phospho-D-glycerate (R01518, EC 5.4.2.11, 5.4.2.12). Catalysed by 2,3-bisphosphoglycerate-dependent phosphoglycerate mutase: SVA_2458; 2,3-bisphosphoglycerate-independent phosphoglycerate mutase: SVA_0416.

This pathway is Glycine, serine and threonine metabolism - Sulfurifustis variabilis.
KEGG pathway sva00260
Class: Metabolism > Amino acid metabolism

Modules complete in this genome
* Glycine cleavage system (M00621)
